# O-Antigen nucleotide sugar biosynthesis - Borreliella californiensis
KEGG pathway bcaf00541
Organism: Borreliella californiensis (Prokaryotes > Bacteria > Spirochaetota > Borreliella)
The steps and any description are KEGG's general ones. This genome's genes are matched to them by orthology.
Only part of this genome's gene assignments is listed here.
Class: Metabolism > Glycan biosynthesis and metabolism

Reactions
D-Glucose 1-phosphate <=> UDP-glucose. UTP + D-Glucose 1-phosphate <=> Diphosphate + UDP-glucose (R00289, EC 2.7.7.9). Catalysed by UTP--glucose-1-phosphate uridylyltransferase: QIA17_01560.
